Thymidylate biosynthesis in Alkalibacter rhizosphaerae ES005

Genome GCF_017352215.1 (Clostridia); 4 of 7 orthologous groups present.

- Dcd, dCTP deaminase (COG0717; EC 3.5.4.13): J0B03_RS00865 (WP_207300014.1, 177 aa)
- Dut, dUTP pyrophosphatase (dUTPase) (COG0756; EC 3.6.1.23): J0B03_RS00485 (WP_246798144.1, 147 aa)
- ThyX, Thymidylate synthase, FAD-dependent (COG1351; EC 2.1.1.148): J0B03_RS06595 (WP_207298851.1, 256 aa)
- Tmk, Thymidylate kinase (COG0125; EC 2.7.4.9): J0B03_RS07075 (WP_207298940.1, 230 aa)
Not found in this genome: NrdD (COG1328), Dut2 (COG4508), ThyA (COG0207)
